Protein biosynthesis > organelle machinery > mitochondrial ribosome > large ribosomal subunit proteome > component mtRPL17
Beta vulgaris, MapMan bin assignment (PLAZA 5.0)

Identifier: 17.7.1.1.16
Parent bin: Protein biosynthesis > organelle machinery > mitochondrial ribosome > large ribosomal subunit proteome

Genes assigned to this bin (1):
- EL10Ac9g21444
